Protoheme biosynthesis in Kluyvera genomosp. 2

Class: Porphyrin-containing compound metabolism. Proteins placed by automatic annotation (unreviewed entries).

Sub-pathway: protoheme from protoporphyrin-IX
Step 1 of 1: protoporphyrin ferrochelatase (EC 4.98.1.1); coproporphyrin ferrochelatase (EC 4.99.1.9). Genes: hemH (C8256_22330, A0A2T2XWM9)
  heme b + 2 H(+) = protoporphyrin IX + Fe(2+) [RHEA:22584]
  Fe-coproporphyrin III + 2 H(+) = coproporphyrin III + Fe(2+) [RHEA:49572]

Not placed at a step:
Other members. Genes: C8256_20105 (A0A2T2XXL3)
